Pathway: Protein export - Stenotrophomonas sp. KCTC 12332
KEGG pathway stek03060
Organism: Stenotrophomonas sp. KCTC 12332 (Prokaryotes > Bacteria > other Gammaproteobacteria > Stenotrophomonas)
The steps and any description are KEGG's general ones. This genome's genes are matched to them by orthology.
Class: Genetic Information Processing > Folding, sorting and degradation

The protein export is the active transport of proteins from the cytoplasm to the exterior of the cell, or to the periplasmic compartment in Gram-negative bacteria. The sec dependent pathway is the general protein export system that transports newly synthesized proteins into or across the cell membrane. The translocation channel is formed from a conserved trimeric membrane protein complex, called the Sec61/SecY complex. The twin-arginine translocation (Tat) pathway is another protein transport system that transports folded proteins in bacteria, archaea, and chloroplasts. Many Tat systems comprise three functionally different membrane proteins, TatA, TatB, and TatC, but TatA and TatE seem to have overlapping functions, with TatA having by far the more important role.

## Genes
* secY (AXG53_13420): preprotein translocase subunit SecY [K03076]
* AXG53_13585: preprotein translocase subunit SecE [K03073]
* AXG53_10680: preprotein translocase subunit SecG [K03075]
* secD (AXG53_01755): preprotein translocase subunit SecD [K03072]
* AXG53_01750: preprotein translocase subunit SecF [K03074]
* AXG53_01760: preprotein translocase subunit YajC [K03210]
* AXG53_17930: membrane protein insertase YidC [K03217]
* secA (AXG53_14305): preprotein translocase subunit SecA [K03070; EC 7.4.2.8]
* AXG53_18660: preprotein translocase subunit SecB [K03071]
* AXG53_03680: signal recognition particle [K03106; EC 3.6.5.4]
* ffs (AXG53_12675): signal recognition particle sRNA small type [K01983]
* AXG53_01895: signal recognition particle-docking protein FtsY [K03110]
* tatA (AXG53_17445): preprotein translocase subunit SecA [K03116]
* AXG53_17435: preprotein translocase subunit TatC [K03118]
* AXG53_11560: S26 family signal peptidase [K03100; EC 3.4.21.89]
* AXG53_16775: S26 family signal peptidase [K03100; EC 3.4.21.89]
* AXG53_03755: signal peptidase II [K03101; EC 3.4.23.36]
